MapMan bin: Cell cycle organisation > organellar DNA replication > DNA polymerase (POP)
Species: Fragaria vesca
Database: MapMan bin assignment (PLAZA 5.0)
Identifier: 13.5.1
Parent bin: Cell cycle organisation > organellar DNA replication

Genes assigned to this bin (1):
- FvH4_3g22230
